Vesicle trafficking > ER export trafficking > Coat protein II (COPII) coatomer machinery > coat protein complex > scaffolding component Sec13
Zoysia japonica ssp. nagirizaki, MapMan bin assignment (PLAZA 5.0)

Identifier: 22.1.1.1.1
Parent bin: Vesicle trafficking > ER export trafficking > Coat protein II (COPII) coatomer machinery > coat protein complex

Genes assigned to this bin (2):
- Zjn_sc00030.1.g00380.1.es.mkhc
- Zjn_sc00043.1.g04010.1.sm.mkhc
